Organism: Thermomonas brevis KACC 16975, genome GCF_014395425.1 (Gammaproteobacteria); 33 of 33 orthologous groups of one pathway present.

- RplA, Ribosomal protein L1 (COG0081): H9L17_RS12050 (WP_187569678.1, 232 aa)
- RplB, Ribosomal protein L2 (COG0090): H9L17_RS12115 (WP_187569688.1, 275 aa)
- RplC, Ribosomal protein L3 (COG0087): H9L17_RS12100 (WP_187569685.1, 218 aa)
- RplD, Ribosomal protein L4 (COG0088): H9L17_RS12105 (WP_187569686.1, 200 aa)
- RplE, Ribosomal protein L5 (COG0094): H9L17_RS12160 (WP_187569695.1, 180 aa)
- RplF, Ribosomal protein L6P/L9E (COG0097): H9L17_RS12175 (WP_187569698.1, 175 aa)
- RplI, Ribosomal protein L9 (COG0359): H9L17_RS15230 (WP_187570255.1, 151 aa)
- RplJ, Ribosomal protein L10 (COG0244): H9L17_RS12055 (WP_187569679.1, 177 aa)
- RplK, Ribosomal protein L11 (COG0080): H9L17_RS12045 (WP_187569677.1, 142 aa)
- RplL, Ribosomal protein L7/L12 (COG0222): H9L17_RS12060 (WP_187569680.1, 122 aa)
- RplM, Ribosomal protein L13 (COG0102): H9L17_RS07015 (WP_187571610.1, 142 aa)
- RplN, Ribosomal protein L14 (COG0093): H9L17_RS12150 (WP_187569693.1, 122 aa)
- RplO, Ribosomal protein L15 (COG0200): H9L17_RS12195 (WP_187569702.1, 145 aa)
- RplP, Ribosomal protein L16/L10AE (COG0197): H9L17_RS12135 (WP_036137860.1, 137 aa)
- RplQ, Ribosomal protein L17 (COG0203): H9L17_RS12225 (WP_187569708.1, 123 aa)
- RplR, Ribosomal protein L18 (COG0256): H9L17_RS12180 (WP_187569699.1, 117 aa)
- RplS, Ribosomal protein L19 (COG0335): H9L17_RS14145 (WP_246455100.1, 141 aa)
- RplT, Ribosomal protein L20 (COG0292): H9L17_RS13130 (WP_187569873.1, 119 aa)
- RplU, Ribosomal protein L21 (COG0261): H9L17_RS13865 (WP_187570002.1, 105 aa)
- RplV, Ribosomal protein L22 (COG0091): H9L17_RS12125 (WP_187569690.1, 111 aa)
- RplW, Ribosomal protein L23 (COG0089): H9L17_RS12110 (WP_187569687.1, 99 aa)
- RplX, Ribosomal protein L24 (COG0198): H9L17_RS12155 (WP_187569694.1, 104 aa)
- RplY, Ribosomal protein L25 (general stress protein Ctc) (COG1825): H9L17_RS11995 (WP_187569671.1, 217 aa)
- RpmA, Ribosomal protein L27 (COG0211): H9L17_RS13870 (WP_187570003.1, 85 aa)
- RpmB, Ribosomal protein L28 (COG0227): H9L17_RS07480 (WP_187571696.1, 78 aa)
- RpmC, Ribosomal protein L29 (COG0255): H9L17_RS12140 (WP_187569692.1, 68 aa)
- RpmD, Ribosomal protein L30/L7E (COG1841): H9L17_RS12190 (WP_187569701.1, 61 aa)
- RpmE, Ribosomal protein L31 (COG0254): H9L17_RS06215 (WP_187571467.1, 80 aa)
- RpmF, Ribosomal protein L32 (COG0333): H9L17_RS04410 (WP_187571145.1, 64 aa)
- RpmG, Ribosomal protein L33 (COG0267): H9L17_RS07485 (WP_028840080.1, 54 aa)
- RpmH, Ribosomal protein L34 (COG0230): H9L17_RS08395 (WP_028840469.1, 46 aa)
- RpmI, Ribosomal protein L35 (COG0291): H9L17_RS13125 (WP_027083463.1, 65 aa)
- RpmJ, Ribosomal protein L36 (COG0257): H9L17_RS01325 (WP_010342887.1, 41 aa)

Pathway or system: Ribosome 50S subunit.
